Organism: Cucumis sativus L.
Source: MapMan bin assignment (PLAZA 5.0)

Subgroup 1 (1):
CsaV3_5G023210

E1 (1):
CsaV3_1G009650

E2 (1):
CsaV3_3G048290

E3 (1):
CsaV3_1G033840

MapMan bin: Protein homeostasis > ubiquitin-proteasome system > ubiquitin-fold protein conjugation > UFM conjugation
Identifier: 19.2.2.6
Parent bin: Protein homeostasis > ubiquitin-proteasome system > ubiquitin-fold protein conjugation
Child terms with annotated genes: Protein homeostasis > ubiquitin-proteasome system > ubiquitin-fold protein conjugation > UFM conjugation > ubiquitin-fold protein (UFM) (1); Protein homeostasis > ubiquitin-proteasome system > ubiquitin-fold protein conjugation > UFM conjugation > UFM-activating E1 protein (1); Protein homeostasis > ubiquitin-proteasome system > ubiquitin-fold protein conjugation > UFM conjugation > UFM-conjugation E2 protein (1); Protein homeostasis > ubiquitin-proteasome system > ubiquitin-fold protein conjugation > UFM conjugation > UFM-ligase E3 protein (1)
